Cell wall organisation > cell wall proteins > hydroxyproline-rich glycoprotein activities > arabinogalactan-protein activities > arabinogalactan protein glycosylation
Brassica rapa, MapMan bin assignment (PLAZA 5.0)

Identifier: 21.4.1.1.5
Parent bin: Cell wall organisation > cell wall proteins > hydroxyproline-rich glycoprotein activities > arabinogalactan-protein activities
Child terms with annotated genes: Cell wall organisation > cell wall proteins > hydroxyproline-rich glycoprotein activities > arabinogalactan-protein activities > arabinogalactan protein glycosylation > hydroxyproline O-galactosyltransferase (GALT) (8); Cell wall organisation > cell wall proteins > hydroxyproline-rich glycoprotein activities > arabinogalactan-protein activities > arabinogalactan protein glycosylation > hydroxyproline-O-galactosyltransferase (HPGT) (4)

Cell wall organisation > cell wall proteins > hydroxyproline-rich glycoprotein activities > arabinogalactan-protein activities > arabinogalactan protein glycosylation > hydroxyproline O-galactosyltransferase (GALT) (8):
- BraA06t25056Z
- BraA09t39547Z
- BraA07t30561Z
- BraA06t25885Z
- BraA01t01187Z
- BraA07t31589Z
- BraA01t04437Z
- BraA07t29107Z

Cell wall organisation > cell wall proteins > hydroxyproline-rich glycoprotein activities > arabinogalactan-protein activities > arabinogalactan protein glycosylation > hydroxyproline-O-galactosyltransferase (HPGT) (4):
BraA02t06176Z, BraA10t43169Z, BraA09t40972Z, BraA01t00586Z
